Organism: Eucalyptus grandis
Source: MapMan bin assignment (PLAZA 5.0)

Genes assigned to this bin (5):
- Eucgr.A02426
- Eucgr.A02430
- Eucgr.A02432
- Eucgr.L03719
- LOC104445695 (polygalacturonase inhibitor)

MapMan bin: External stimuli response > pathogen > defense mechanisms > pathogen polygalacturonase inhibitor (PGIP)
Identifier: 26.9.3.4
Parent bin: External stimuli response > pathogen > defense mechanisms
